A KEGG organism pathway
Organism: Monomorium pharaonis (pharaoh ant) (Eukaryotes > Animals > Insects > Hymenoptera)
The steps and any description are KEGG's general ones. This genome's genes are matched to them by orthology.

Reaction sequence 1
Step 1: L-Glutamate => 4-Aminobutanoate. L-Glutamate <=> 4-Aminobutanoate + CO2 (R00261, EC 4.1.1.15). Catalysed by glutamate decarboxylase: Gad1 (105838651).
Step 2: 4-Aminobutanoate <=> Succinate semialdehyde. 4-Aminobutanoate + 2-Oxoglutarate <=> Succinate semialdehyde + L-Glutamate (R01648, EC 2.6.1.19). Catalysed by 4-aminobutyrate aminotransferase / (S)-3-amino-2-methylpropionate transaminase: 105837954.
Step 3: Succinate semialdehyde => Succinate. Succinate semialdehyde + NAD+ + H2O <=> Succinate + NADH + H+ (R00713, EC 1.2.1.24). Catalysed by succinate-semialdehyde dehydrogenase: Ssadh (105839702).

Reaction sequence 2 (genes listed for only part of it)
Step 1: Acetyl-CoA <=> Acetoacetyl-CoA. 2 Acetyl-CoA <=> CoA + Acetoacetyl-CoA (R00238, EC 2.3.1.9). Catalysed by acetyl-CoA C-acetyltransferase: Acat2 (105833300), Acat1 (105840362).
Step 2: Acetoacetyl-CoA + Acetyl-CoA => (S)-3-Hydroxy-3-methylglutaryl-CoA. (S)-3-Hydroxy-3-methylglutaryl-CoA + CoA <=> Acetyl-CoA + H2O + Acetoacetyl-CoA (R01978, EC 2.3.3.10). Catalysed by hydroxymethylglutaryl-CoA synthase: Hmgs (105839914).
Step 3: (S)-3-Hydroxy-3-methylglutaryl-CoA => Acetoacetate + Acetyl-CoA. (S)-3-Hydroxy-3-methylglutaryl-CoA <=> Acetyl-CoA + Acetoacetate (R01360, EC 4.1.3.4). Catalysed by hydroxymethylglutaryl-CoA lyase: Hmgcl (105832661).
Step 4: Acetoacetate <=> (R)-3-Hydroxybutanoate. (R)-3-Hydroxybutanoate + NAD+ <=> Acetoacetate + NADH + H+ (R01361, EC 1.1.1.30). Catalysed by 3-hydroxybutyrate dehydrogenase: 105828332.
Step 5: From the product of step 3: Acetoacetate => Acetone. Reaction R01366. No gene is listed for this step.

Further reactions
  Acetoacetate <=> Acetoacetyl-CoA. Succinyl-CoA + Acetoacetate <=> Succinate + Acetoacetyl-CoA (R00410, EC 2.8.3.5). Catalysed by 3-oxoacid CoA-transferase: SCOT (105828252).
  Butanoyl-CoA => Crotonoyl-CoA. Butanoyl-CoA + FAD <=> FADH2 + Crotonoyl-CoA (R01175, EC 1.3.8.1). Catalysed by butyryl-CoA dehydrogenase: Arc42 (105830289).
  Crotonoyl-CoA <=> (S)-3-Hydroxybutanoyl-CoA. (S)-3-Hydroxybutanoyl-CoA <=> Crotonoyl-CoA + H2O (R03026, EC 4.2.1.17). Catalysed by enoyl-CoA hydratase: Echs1 (105834505); enoyl-CoA hydratase / long-chain 3-hydroxyacyl-CoA dehydrogenase: Mtpalpha (105837947).
  2-Oxoglutarate => 2-Hydroxyglutarate. 2-Hydroxyglutarate + FAD <=> 2-Oxoglutarate + FADH2 (R03534, EC 1.1.99.2). Catalysed by 2-hydroxyglutarate dehydrogenase: 105833196, 118644030.

Compounds on the reference map, across all species
Pyruvate; Acetyl-CoA; L-Glutamate; 2-Oxoglutarate; Succinate; Succinyl-CoA; Fumarate; Methanol; Butanoyl-CoA; Acetoacetate; Acetone; Succinate semialdehyde; Butanoic acid; Acetoacetyl-CoA; 4-Aminobutanoate; (S)-3-Hydroxy-3-methylglutaryl-CoA; (R)-Malate; Diacetyl; (R)-Acetoin; Crotonoyl-CoA; 4-Hydroxybutanoic acid; (R)-3-Hydroxybutanoate; (S)-3-Hydroxybutanoyl-CoA; Maleic acid; Butanal; (S)-Acetoin; Propan-2-ol; Vinylacetyl-CoA; Glutaconyl-1-CoA; Butanoylphosphate; 2-Hydroxyglutarate; (R,R)-Butane-2,3-diol; (S,S)-Butane-2,3-diol; 2-Hydroxyglutaryl-CoA; (R)-3-Hydroxybutanoyl-CoA; (R)-3-((R)-3-Hydroxybutanoyloxy)butanoate; (S)-2-Acetolactate; 1-Butanol; Poly-beta-hydroxybutyrate; 3-Butynoate; 3-Butyn-1-al; 3-Butyn-1-ol; 4-Hydroxybutyryl-CoA; Methyl acetate; meso-2,3-Butanediol; Propane; Butane

This pathway is Butanoate metabolism - Monomorium pharaonis (pharaoh ant).
KEGG pathway mpha00650
Class: Metabolism > Carbohydrate metabolism

Modules complete in this genome
  GABA (gamma-Aminobutyrate) shunt (M00027)

Related pathways
  Glycolysis / Gluconeogenesis; Citrate cycle (TCA cycle); Alanine, aspartate and glutamate metabolism; Arginine and proline metabolism; Pyruvate metabolism; Vitamin B6 metabolism
